Type III secretion system in Candidatus Nitrotoga arctica 6680

Genome GCF_918378365.1 (Betaproteobacteria); 6 of 37 orthologous groups present.

- FlgN, Flagellar biosynthesis/type III secretory pathway chaperone FlgN (COG3418): MKZ32_RS08375 (WP_239796863.1, 162 aa)
- MltE, Lytic murein transglycosylase or regulatory protein (may contain LysM/invasin domain), includes type III secretion system proteins IagB/IpgF/YsaH (COG0741): MKZ32_RS03405 (WP_239795977.1, 645 aa), MKZ32_RS05425 (WP_239796329.1, 465 aa), MKZ32_RS06025 (WP_239796440.1, 200 aa)
- SctL, Flagellar biosynthesis/Type III secretion system stator protein FliH/YscL/OrgB/HrpE, SctL family (COG1317): MKZ32_RS06715 (WP_239796562.1, 206 aa)
- SctN, Flagellar biosynthesis/Type III secretion system ATPase FliI/YscN/InvC/EscN, SctN family (COG1157): MKZ32_RS06710 (WP_239798111.1, 466 aa)
- SctQ, Flagellar biosynthesis/Type III secretion system protein FliN/YscQ/SpaO/HrcQ, SctQ family (COG1886): MKZ32_RS06685 (WP_239798110.1, 137 aa)
- YlqH, Type III secretion system substrate exporter, FlhB-like (COG2257): MKZ32_RS06745 (WP_239796567.1, 95 aa)
Not found in this genome: LcrH (COG6021), LcrQ (COG6030), SctA (COG6009), SctB (COG6010), SctD (COG6011), SctE (COG5613), SctF (COG6012), SctG (COG3126), SctI (COG6013), SctJ (COG4669), SctK (COG6014), SctO (COG6015), SctP (COG6016), SctR (COG4790), SctS (COG4794), SctT (COG4791), SctU (COG4792), SctV (COG4789), SctW (COG6017), SycN (COG6023), TyeA (COG6024), YopE (COG6025), YopH (COG5599), YopM (COG4886), YopP (COG6026), YopR (COG6028), YopT (COG6029), YscB (COG6020), YscE (COG6019), YscG (COG6018), YscX (COG6022)
